Organism: Thermaurantimonas aggregans. Proteins placed by automatic annotation (unreviewed entries).

Sub-pathway: CMP-3-deoxy-D-manno-octulosonate from 3-deoxy-D-manno-octulosonate and CTP
Step 1 of 1: 3-deoxy-manno-octulosonate cytidylyltransferase (EC 2.7.7.38). Genes: kdsB (JCM31826_07890, A0A401XJU3)
  3-deoxy-alpha-D-manno-oct-2-ulosonate + CTP = CMP-3-deoxy-beta-D-manno-octulosonate + diphosphate [RHEA:23448]

Pathway: CMP-3-deoxy-D-manno-octulosonate biosynthesis (nucleotide-sugar biosynthesis) in Thermaurantimonas aggregans.
